# Cell division > cell cycle organisation > cell cycle control > CYCLIN-dependent protein kinase inhibitor activities

Organism: Zea mays
Source: MapMan bin assignment (MapMan store resource 537)

Cell division > cell cycle organisation > cell cycle control > CYCLIN-dependent protein kinase inhibitor activities > inhibitor (KRP/ICK) (8):
- LOC100193847 (cyclin dependent kinase inhibitor)
- LOC100280762 (uncharacterized LOC100280762)
- LOC100382215 (Cyclin-dependent kinase inhibitor 5)
- LOC103637882 (cyclin-dependent kinase inhibitor 1)
- LOC606441 (Cyclin-dependent kinase inhibitor 2)
- LOC103652776 (cyclin-dependent kinase inhibitor 3)
- LOC100286202 (cyclin dependent kinase inhibitor)
- LOC606440 (cyclin-dependent kinase inhibitor 1)

Cell division > cell cycle organisation > cell cycle control > CYCLIN-dependent protein kinase inhibitor activities > inhibitor (SIM) (13):
- LOC100216839 (Cyclin-dependent protein kinase inhibitor SMR1)
- LOC100274798 (uncharacterized LOC100274798)
- LOC100274850 (uncharacterized LOC100274850)
- LOC100274854 (uncharacterized LOC100274854)
- LOC100275246 (uncharacterized LOC100275246)
- LOC100277116 (uncharacterized LOC100277116)
- LOC100278443 (uncharacterized LOC100278443)
- LOC100278847 (uncharacterized LOC100278847)
- LOC100279117 (uncharacterized LOC100279117)
- LOC103625756 (uncharacterized LOC103625756)
- LOC103653182 (cyclin-dependent protein kinase inhibitor SMR1)
- Zm00001d012130
- Zm00001d015442

Identifier: 13.2.1.3
Parent bin: Cell division > cell cycle organisation > cell cycle control
Child terms with annotated genes: Cell division > cell cycle organisation > cell cycle control > CYCLIN-dependent protein kinase inhibitor activities > inhibitor (KRP/ICK) (8); Cell division > cell cycle organisation > cell cycle control > CYCLIN-dependent protein kinase inhibitor activities > inhibitor (SIM) (13)
